Glyoxylate and dicarboxylate metabolism - Thiocystis violascens
KEGG pathway tvi00630
Organism: Thiocystis violascens (Prokaryotes > Bacteria > other Gammaproteobacteria > Thiocystis)
Derived from the reference map by orthology, which does not show that the pathway is active here.
Class: Metabolism > Carbohydrate metabolism

[Glyoxylate cycle (module M00012, partly present)]
(1) Acetyl-CoA + Oxaloacetate <=> Citrate. Citrate + CoA <=> Acetyl-CoA + H2O + Oxaloacetate (R00351, EC 2.3.3.1, 2.3.3.5). Catalysed by citrate synthase: Thivi_0521, Thivi_2850; 2-methylcitrate synthase: Thivi_3241.
(2) Citrate <=> cis-Aconitate. Citrate <=> cis-Aconitate + H2O (R01325, EC 4.2.1.3). Catalysed by aconitate hydratase: Thivi_1892.
(3) cis-Aconitate <=> Isocitrate. Isocitrate <=> cis-Aconitate + H2O (R01900, EC 4.2.1.3). Catalysed by aconitate hydratase: Thivi_1892.
(4) Isocitrate => Glyoxylate. Isocitrate <=> Succinate + Glyoxylate (R00479, EC 4.1.3.1). Catalysed by isocitrate/methylisocitrate lyase: Thivi_3995.
(5) Acetyl-CoA + Glyoxylate <=> (S)-Malate. (S)-Malate + CoA <=> Acetyl-CoA + H2O + Glyoxylate (R00472, EC 2.3.3.9). Catalysed by malate synthase: Thivi_2151.
(6) (S)-Malate <=> Oxaloacetate. Reaction R00342. No gene is listed for this step.

[Further reactions]
* Acetyl-CoA => Acetoacetyl-CoA. 2 Acetyl-CoA <=> CoA + Acetoacetyl-CoA (R00238, EC 2.3.1.9). Catalysed by acetyl-CoA C-acetyltransferase: Thivi_3439.
* Acetoacetyl-CoA => (R)-3-Hydroxybutanoyl-CoA. (R)-3-Hydroxybutanoyl-CoA + NADP+ <=> Acetoacetyl-CoA + NADPH + H+ (R01977, EC 1.1.1.36). Catalysed by acetoacetyl-CoA reductase: Thivi_3435.
* D-Ribulose 1,5-bisphosphate => 2-Phosphoglycolate + 3-Phospho-D-glycerate. D-Ribulose 1,5-bisphosphate + Oxygen <=> 3-Phospho-D-glycerate + 2-Phosphoglycolate (R03140, EC 4.1.1.39). Catalysed by ribulose-bisphosphate carboxylase large chain: Thivi_1570, Thivi_1992, Thivi_4238; ribulose-bisphosphate carboxylase small chain: Thivi_1571.
* 2-Phosphoglycolate => Glycolate. 2-Phosphoglycolate + H2O <=> Glycolate + Orthophosphate (R01334, EC 3.1.3.18). Catalysed by phosphoglycolate phosphatase: Thivi_0209, Thivi_0531, Thivi_2189, Thivi_3478.
* Glycolate + Oxygen <=> Glyoxylate + Hydrogen peroxide (R00475, EC 1.1.3.15). Catalysed by glycolate dehydrogenase FAD-linked subunit: Thivi_1576; glycolate dehydrogenase FAD-binding subunit: Thivi_0674; glycolate dehydrogenase iron-sulfur subunit: Thivi_0675, Thivi_3597.
* Glycine => L-Serine. 5,10-Methylenetetrahydrofolate + Glycine + H2O <=> Tetrahydrofolate + L-Serine (R00945, EC 2.1.2.1). Catalysed by glycine hydroxymethyltransferase: Thivi_1030.
* Hydroxypyruvate => D-Glycerate. D-Glycerate + NAD+ <=> Hydroxypyruvate + NADH + H+ (R01388, EC 1.1.1.29). Catalysed by glycerate dehydrogenase: Thivi_1421, Thivi_1523.
* Glycine => Ammonia. Glycine + Tetrahydrofolate + NAD+ <=> 5,10-Methylenetetrahydrofolate + Ammonia + CO2 + NADH + H+ (R01221, EC 1.4.1.27). Catalysed by glycine cleavage system P protein (glycine dehydrogenase) subunit 1: Thivi_1840; glycine cleavage system P protein (glycine dehydrogenase) subunit 2: Thivi_1842; dihydrolipoyl dehydrogenase: Thivi_0001, Thivi_3404; glycine cleavage system T protein (aminomethyltransferase): Thivi_1838; glycine cleavage system H protein: Thivi_1839.
* Glycolate => Glyoxylate. Glycolate + Acceptor <=> Glyoxylate + Reduced acceptor (R00476, EC 1.1.99.14). Catalysed by glycolate dehydrogenase FAD-linked subunit: Thivi_1576; glycolate dehydrogenase FAD-binding subunit: Thivi_0674; glycolate dehydrogenase iron-sulfur subunit: Thivi_0675, Thivi_3597.
* Glycolate <=> Glyoxylate. Glycolate + NAD+ <=> Glyoxylate + NADH + H+ (R00717, EC 1.1.1.29). Catalysed by glycerate dehydrogenase: Thivi_1421, Thivi_1523.
* L-Glutamate => L-Glutamine. ATP + L-Glutamate + Ammonia <=> ADP + Orthophosphate + L-Glutamine (R00253, EC 6.3.1.2). Catalysed by glutamine synthetase: Thivi_2797.
* D-Glycerate <=> 2-Hydroxy-3-oxopropanoate. D-Glycerate + NAD+ <=> 2-Hydroxy-3-oxopropanoate + NADH + H+ (R01745, EC 1.1.1.60). Catalysed by 2-hydroxy-3-oxopropionate reductase: Thivi_0676.
* D-Glycerate <=> 2-Hydroxy-3-oxopropanoate. D-Glycerate + NADP+ <=> 2-Hydroxy-3-oxopropanoate + NADPH + H+ (R01747, EC 1.1.1.60). Catalysed by 2-hydroxy-3-oxopropionate reductase: Thivi_0676.
* D-Glycerate => 2-Phospho-D-glycerate. D-Glycerate + ATP <=> 2-Phospho-D-glycerate + ADP (R08572, EC 2.7.1.165). Catalysed by glycerate 2-kinase: Thivi_1024.
* Acetate => Acetyl-CoA. ATP + Acetate + CoA <=> AMP + Diphosphate + Acetyl-CoA (R00235, EC 6.2.1.1). Catalysed by acetyl-CoA synthetase: Thivi_0244.

[Modules complete in this genome]
* Glycine cleavage system (M00621)
